Organism: Metarhizium acridum CQMa 102. Proteins placed by automatic annotation (unreviewed entries).

Sub-pathway: D-glucuronate from myo-inositol
Step 1 of 1: inositol oxygenase (EC 1.13.99.1). Genes: MAC_08307 (E9EEK9)
  myo-inositol + O2 = D-glucuronate + H2O + H(+) [RHEA:23696]

Pathway: myo-inositol degradation into D-glucuronate (polyol metabolism) in Metarhizium acridum CQMa 102.
